Organism: Limosilactobacillus frumenti DSM 13145. Proteins placed by automatic annotation (unreviewed entries).

Sub-pathway: acetyl-CoA from acetate
Step 1 of 2: acetate kinase (EC 2.7.2.1). Genes: ackA (FD27_GL001557, A0A0R1P7V5)
  acetate + ATP = acetyl phosphate + ADP [RHEA:11352]

Pathway: acetyl-CoA biosynthesis (metabolic intermediate biosynthesis) in Limosilactobacillus frumenti DSM 13145.
